Folate biosynthesis - Pelagibacterium flavum
KEGG pathway pem00790
Organism: Pelagibacterium flavum (Prokaryotes > Bacteria > Alphaproteobacteria > Pelagibacterium)
Projected from a reference pathway through KEGG orthologs, so not all of it need apply to this organism.
Class: Metabolism > Metabolism of cofactors and vitamins

[Molybdenum cofactor biosynthesis, GTP => molybdenum cofactor (module M00880, complete in this genome)]
1) GTP => (8S)-3',8-Cyclo-7,8-dihydroguanosine 5'-triphosphate. GTP + S-Adenosyl-L-methionine + Reduced acceptor <=> (8S)-3',8-Cyclo-7,8-dihydroguanosine 5'-triphosphate + 5'-Deoxyadenosine + L-Methionine + Acceptor (R09394, EC 4.1.99.22). Catalysed by GTP 3',8-cyclase: moaA (OF122_14515).
2) (8S)-3',8-Cyclo-7,8-dihydroguanosine 5'-triphosphate => Precursor Z. (8S)-3',8-Cyclo-7,8-dihydroguanosine 5'-triphosphate + H2O <=> Precursor Z + Diphosphate (R11372, EC 4.6.1.17). Catalysed by cyclic pyranopterin monophosphate synthase: moaC (OF122_10900).
3) Precursor Z => Molybdopterin. Precursor Z + 2 Thiocarboxy-[sulfur-carrier protein] <=> Molybdopterin + 2 Sulfur-carrier protein (R09395, EC 2.8.1.12). Catalysed by molybdopterin synthase catalytic subunit: OF122_06065.
4) Molybdopterin => Adenylated molybdopterin. ATP + Molybdopterin <=> Diphosphate + Adenylated molybdopterin (R09726, EC 2.7.7.75). Catalysed by molybdopterin adenylyltransferase: moaB (OF122_15745).
5) Adenylated molybdopterin => Molybdoenzyme molybdenum cofactor. Adenylated molybdopterin + Molybdate <=> Molybdoenzyme molybdenum cofactor + AMP + H2O (R09735, EC 2.10.1.1). Catalysed by molybdopterin molybdotransferase: OF122_10905.

[Tetrahydrofolate biosynthesis, GTP => THF (module M00126, partly present)]
1) GTP => Formamidopyrimidine nucleoside triphosphate. GTP + H2O <=> Formamidopyrimidine nucleoside triphosphate (R00428, EC 3.5.4.16). Catalysed by GTP cyclohydrolase IA: folE (OF122_08825).
2) Formamidopyrimidine nucleoside triphosphate => 2,5-Diaminopyrimidine nucleoside triphosphate. Formamidopyrimidine nucleoside triphosphate + H2O <=> 2,5-Diaminopyrimidine nucleoside triphosphate + Formate (R05046, EC 3.5.4.16). Catalysed by GTP cyclohydrolase IA: folE.
3) 2,5-Diaminopyrimidine nucleoside triphosphate <=> 2,5-Diamino-6-(5'-triphosphoryl-3',4'-trihydroxy-2'-oxopentyl)-amino-4-oxopyrimidine (R05048, EC 3.5.4.16). Catalysed by GTP cyclohydrolase IA: folE.
4) 2,5-Diamino-6-(5'-triphosphoryl-3',4'-trihydroxy-2'-oxopentyl)-amino-4-oxopyrimidine => 7,8-Dihydroneopterin 3'-triphosphate. 7,8-Dihydroneopterin 3'-triphosphate + H2O <=> 2,5-Diamino-6-(5'-triphosphoryl-3',4'-trihydroxy-2'-oxopentyl)-amino-4-oxopyrimidine (R04639, EC 3.5.4.16). Catalysed by GTP cyclohydrolase IA: folE.
5) 7,8-Dihydroneopterin 3'-triphosphate => Dihydroneopterin phosphate. Reaction R04638. No gene is listed for this step.
6) Dihydroneopterin phosphate => 7,8-Dihydroneopterin. Reaction R04621. No gene is listed for this step.
- Alternative to steps 5-6: 7,8-Dihydroneopterin 3'-triphosphate => 7,8-Dihydroneopterin. 7,8-Dihydroneopterin 3'-triphosphate + 3 H2O <=> 7,8-Dihydroneopterin + 3 Orthophosphate (R04620, EC 3.1.3.1). Catalysed by alkaline phosphatase: OF122_14960; alkaline phosphatase D: OF122_18385.
7) 7,8-Dihydroneopterin => 6-(Hydroxymethyl)-7,8-dihydropterin. 7,8-Dihydroneopterin <=> Glycolaldehyde + 6-(Hydroxymethyl)-7,8-dihydropterin (R03504, EC 4.1.2.25). Catalysed by 7,8-dihydroneopterin aldolase/epimerase/oxygenase: folB (OF122_09495).
8) 6-(Hydroxymethyl)-7,8-dihydropterin => 6-Hydroxymethyl-7,8-dihydropterin diphosphate. ATP + 6-(Hydroxymethyl)-7,8-dihydropterin <=> AMP + 6-Hydroxymethyl-7,8-dihydropterin diphosphate (R03503, EC 2.7.6.3). Catalysed by 2-amino-4-hydroxy-6-hydroxymethyldihydropteridine diphosphokinase: folK (OF122_09490).
9) From the product of step 7: 6-(Hydroxymethyl)-7,8-dihydropterin => Dihydropteroate. 6-(Hydroxymethyl)-7,8-dihydropterin + 4-Aminobenzoate <=> Dihydropteroate + H2O (R03066, EC 2.5.1.15). Catalysed by dihydropteroate synthase: folP (OF122_09500).
10) From the product of step 8: 6-Hydroxymethyl-7,8-dihydropterin diphosphate => Dihydropteroate. 6-Hydroxymethyl-7,8-dihydropterin diphosphate + 4-Aminobenzoate <=> Diphosphate + Dihydropteroate (R03067, EC 2.5.1.15). Catalysed by dihydropteroate synthase: folP.
11) Dihydropteroate => Dihydrofolate. ATP + Dihydropteroate + L-Glutamate <=> ADP + Orthophosphate + Dihydrofolate (R02237, EC 6.3.2.12, 6.3.2.17). Catalysed by dihydrofolate synthase / folylpolyglutamate synthase: OF122_19285.
12) Dihydrofolate <=> Tetrahydrofolate. Reaction R00936 or R00939. No gene is listed for this step.

[Further reactions]
- GTP => 2,5-Diamino-6-(5-phospho-D-ribosylamino)pyrimidin-4(3H)-one. GTP + 4 H2O <=> Formate + 2,5-Diamino-6-(5-phospho-D-ribosylamino)pyrimidin-4(3H)-one + 2 Orthophosphate (R00425, EC 3.5.4.25). Catalysed by 3,4-dihydroxy 2-butanone 4-phosphate synthase / GTP cyclohydrolase II: ribB (OF122_15465).
- 7,8-Dihydroneopterin => 7,8-Dihydroxanthopterin. 7,8-Dihydroneopterin + Oxygen <=> 7,8-Dihydroxanthopterin + Formate + Glycolaldehyde (R11037, EC 1.13.11.81). Catalysed by 7,8-dihydroneopterin aldolase/epimerase/oxygenase: folB.
- 7,8-Dihydroneopterin <=> 7,8-Dihydromonapterin (R11073, EC 5.1.99.8). Catalysed by 7,8-dihydroneopterin aldolase/epimerase/oxygenase: folB.
- Tetrahydrofolate <=> THF-L-glutamate. ATP + Tetrahydrofolate + L-Glutamate <=> ADP + Orthophosphate + THF-L-glutamate (R00942, EC 6.3.2.17). Catalysed by dihydrofolate synthase / folylpolyglutamate synthase: OF122_19285.
- 4a-Hydroxytetrahydrobiopterin => Dihydrobiopterin. 4a-Hydroxytetrahydrobiopterin <=> Dihydrobiopterin + H2O (R04734, EC 4.2.1.96). Catalysed by 4a-hydroxytetrahydrobiopterin dehydratase: OF122_01000.
- THF-polyglutamate <=> THF-polyglutamate. ATP + THF-polyglutamate(n) + L-Glutamate <=> ADP + Orthophosphate + THF-polyglutamate(n+1) (R04241, EC 6.3.2.17). Catalysed by dihydrofolate synthase / folylpolyglutamate synthase: OF122_19285.

[Modules complete in this genome]
- Molybdenum cofactor biosynthesis, GTP => molybdenum cofactor (M00880)
